Amino sugar and nucleotide sugar metabolism - Leptopilina heterotoma
KEGG pathway lht00520
Organism: Leptopilina heterotoma (Eukaryotes > Animals > Insects > Hymenoptera)
Derived from the reference map by orthology, which does not show that the pathway is active here.
Only part of this genome's gene assignments is listed here.
Class: Metabolism > Glycan biosynthesis and metabolism

[UDP-GlcNAc biosynthesis, eukaryotes, Fru-6P => UDP-GlcNAc (module M00892, complete in this genome)]
1. D-Fructose 6-phosphate => D-Glucosamine 6-phosphate. L-Glutamine + D-Fructose 6-phosphate <=> L-Glutamate + D-Glucosamine 6-phosphate (R00768, EC 2.6.1.16). Catalysed by glutamine---fructose-6-phosphate transaminase (isomerizing): 122510553.
2. D-Glucosamine 6-phosphate => N-Acetyl-D-glucosamine 6-phosphate. Acetyl-CoA + D-Glucosamine 6-phosphate <=> CoA + N-Acetyl-D-glucosamine 6-phosphate (R02058, EC 2.3.1.4). Catalysed by glucosamine-phosphate N-acetyltransferase: Gnpnat (122511863).
3. N-Acetyl-D-glucosamine 6-phosphate <=> N-Acetyl-alpha-D-glucosamine 1-phosphate (R08193, EC 5.4.2.3). Catalysed by phosphoacetylglucosamine mutase: nst (122508034).
4. N-Acetyl-alpha-D-glucosamine 1-phosphate => UDP-N-acetyl-alpha-D-glucosamine. UTP + N-Acetyl-alpha-D-glucosamine 1-phosphate <=> Diphosphate + UDP-N-acetyl-alpha-D-glucosamine (R00416, EC 2.7.7.23). Catalysed by UDP-N-acetylglucosamine/UDP-N-acetylgalactosamine diphosphorylase: mmy (122501637).

[UDP-Glc biosynthesis, Glc => UDP-Glc (module M00549, complete in this genome)]
1. alpha-D-Glucose => alpha-D-Glucose 6-phosphate. ATP + alpha-D-Glucose <=> ADP + alpha-D-Glucose 6-phosphate (R01786, EC 2.7.1.1). Catalysed by hexokinase: 122506537, Hex-A (122507762).
2. alpha-D-Glucose 6-phosphate <=> D-Glucose 1-phosphate. D-Glucose 1-phosphate <=> alpha-D-Glucose 6-phosphate (R00959, EC 5.4.2.2). Catalysed by phosphoglucomutase: Pgm1 (122509518); phosphoglucomutase / phosphopentomutase: Pgm2a (122505481).
3. D-Glucose 1-phosphate <=> UDP-glucose. UTP + D-Glucose 1-phosphate <=> Diphosphate + UDP-glucose (R00289, EC 2.7.7.9). Catalysed by UTP--glucose-1-phosphate uridylyltransferase: UGP (122505652).

[GDP-Man biosynthesis, Man => GDP-Man (module M01015, complete in this genome)]
1. D-Mannose => D-Mannose 6-phosphate. ATP + D-Mannose <=> ADP + D-Mannose 6-phosphate (R01326, EC 2.7.1.1). Catalysed by hexokinase: 122506537, Hex-A.
2. D-Mannose 6-phosphate <=> D-Mannose 1-phosphate (R01818, EC 5.4.2.8). Catalysed by phosphomannomutase: Pmm2 (122507409).
3. D-Mannose 1-phosphate <=> GDP-mannose. GTP + D-Mannose 1-phosphate <=> Diphosphate + GDP-mannose (R00885, EC 2.7.7.13). Catalysed by mannose-1-phosphate guanylyltransferase: Gmppb (122501173), Gmppa (122504538).

[UDP-Gal biosynthesis, Gal => UDP-Gal (module M00554, complete in this genome)]
1. alpha-D-Galactose => alpha-D-Galactose 1-phosphate. ATP + alpha-D-Galactose <=> ADP + alpha-D-Galactose 1-phosphate (R01092, EC 2.7.1.6). Catalysed by galactokinase: 122499691.
2. alpha-D-Galactose 1-phosphate <=> UDP-alpha-D-galactose. UDP-glucose + alpha-D-Galactose 1-phosphate <=> D-Glucose 1-phosphate + UDP-alpha-D-galactose (R00955, EC 2.7.7.12). Catalysed by UDPglucose--hexose-1-phosphate uridylyltransferase: Galt (122508505).

[UDP-Xyl/L-Ara biosynthesis, UDP-Glc => UDP-Xyl => UDP-L-Ala (module M00997, partly present)]
1. UDP-glucose => UDP-glucuronate. UDP-glucose + H2O + 2 NAD+ <=> UDP-glucuronate + 2 NADH + 2 H+ (R00286, EC 1.1.1.22). Catalysed by UDPglucose 6-dehydrogenase: sgl (122508830).
2. UDP-glucuronate => UDP-D-xylose. UDP-glucuronate <=> UDP-D-xylose + CO2 (R01384, EC 4.1.1.35). Catalysed by UDP-glucuronate decarboxylase: Uxs (122507774).
3. UDP-D-xylose <=> UDP-L-arabinose. Reaction R01473.

[Further reactions]
- N-Acetyl-alpha-D-galactosamine 1-phosphate <=> UDP-N-acetyl-D-galactosamine. UTP + N-Acetyl-alpha-D-galactosamine 1-phosphate <=> Diphosphate + UDP-N-acetyl-D-galactosamine (R10183, EC 2.7.7.83). Catalysed by UDP-N-acetylglucosamine/UDP-N-acetylgalactosamine diphosphorylase: mmy.
- N-Acetyl-D-glucosamine => N-Acetyl-D-glucosamine 6-phosphate. ATP + N-Acetyl-D-glucosamine <=> ADP + N-Acetyl-D-glucosamine 6-phosphate (R01201, EC 2.7.1.59). Catalysed by N-acetylglucosamine kinase: Nagk (122510192).
- D-Fructose 6-phosphate <=> D-Mannose 6-phosphate. D-Mannose 6-phosphate <=> D-Fructose 6-phosphate (R00772, EC 5.3.1.8). Catalysed by mannose-6-phosphate isomerase: Mpi (122497616).
- UDP-glucose <=> UDP-alpha-D-galactose (R00291, EC 5.1.3.2). Catalysed by UDP-glucose 4-epimerase: Gale (122500200), 122504122.
- D-Glucosamine 6-phosphate => D-Fructose 6-phosphate. D-Glucosamine 6-phosphate + H2O <=> D-Fructose 6-phosphate + Ammonia (R00765, EC 3.5.99.6). Catalysed by glucosamine-6-phosphate deaminase: Oscillin (122511761).
- UDP-N-acetyl-alpha-D-glucosamine => Chitin. UDP-N-acetyl-alpha-D-glucosamine + Chitin <=> UDP + Chitin (R02335, EC 2.4.1.16). Catalysed by chitin synthase: 122504446, 122505706.
- Chitin => N-Acetyl-D-glucosamine. Chitin + H2O <=> N-Acetyl-D-glucosamine + Chitin (R01206, EC 3.2.1.14). Catalysed by chitinase: 122498588, Cht7 (122500114), 122501339, 122504598, 122506252, 122506265, 122510669, 122510893.
- N-Acetyl-D-glucosamine 6-phosphate => D-Glucosamine 6-phosphate. N-Acetyl-D-glucosamine 6-phosphate + H2O <=> D-Glucosamine 6-phosphate + Acetate (R02059, EC 3.5.1.25). Catalysed by N-acetylglucosamine-6-phosphate deacetylase: 122502709.
- D-Glucosamine => D-Glucosamine 6-phosphate. ATP + D-Glucosamine <=> ADP + D-Glucosamine 6-phosphate (R01961, EC 2.7.1.1). Catalysed by hexokinase: 122506537, Hex-A.
- Chitin => Chitobiose. Chitin + H2O <=> Chitobiose + Chitin (R02334, EC 3.2.1.14). Catalysed by chitinase: 122498588, Cht7, 122501339, 122504598, 122506252, 122506265, 122510669, 122510893.
- Chitobiose => N-Acetyl-D-glucosamine. Chitobiose + H2O <=> 2 N-Acetyl-D-glucosamine (R00022, EC 3.2.1.52). Catalysed by hexosaminidase: Hexo1 (122502331), 122504357, 122512762.
- alpha-D-Glucose 6-phosphate <=> beta-D-Fructose 6-phosphate (R02740, EC 5.3.1.9). Catalysed by glucose-6-phosphate isomerase: Pgi (122509262).
- alpha-D-Glucose 6-phosphate <=> D-Fructose 6-phosphate (R13199, EC 5.3.1.9). Catalysed by glucose-6-phosphate isomerase: Pgi.
- D-Fructose => D-Fructose 6-phosphate. ATP + D-Fructose <=> ADP + D-Fructose 6-phosphate (R00760, EC 2.7.1.1). Catalysed by hexokinase: 122506537, Hex-A.
- N-Acetyl-D-galactosamine => N-Acetyl-alpha-D-galactosamine 1-phosphate. N-Acetyl-D-galactosamine + ATP <=> N-Acetyl-alpha-D-galactosamine 1-phosphate + ADP (R08967, EC 2.7.1.157). Catalysed by N-acetylgalactosamine kinase: Galk (122507529).

[Modules complete in this genome]
- UDP-Glc biosynthesis, Glc => UDP-Glc (M00549)
- UDP-Gal biosynthesis, Gal => UDP-Gal (M00554)
- UDP-GlcNAc biosynthesis, eukaryotes, Fru-6P => UDP-GlcNAc (M00892)
- UDP-GlcNAc biosynthesis, GlcNAc => UDP-GlcNAc (M01003)
- GDP-Man biosynthesis, Man => GDP-Man (M01015)
- GDP-Man biosynthesis, Fru-6P => GDP-Man (M01000)
